ATP-driven transport in Mesotoga prima MesG1 Ag 4 2
Subsystem of EMBL GEMs Mesotoga prima MesG1 Ag 4 2, a genome-scale metabolic model of Mesotoga prima MesG1 Ag 4 2. It holds 3 reactions and 11 genes.
The model file names no subsystems; reactions are grouped by the subsystem or pathway that their identifiers have in BiGG, VMH, KEGG or MetaCyc, so a group may be only a fragment of its pathway.

1. L-arginine transport via ABC system, EC 3.6.3.21
   ATP [cytosol] + H2O [cytosol] + L-Arginine [extracellular space] -> ADP [cytosol] + L-Arginine [cytosol] + H+ [cytosol] + Phosphate [cytosol]
   Genes: WP_006492615.1 and WP_014730689.1 and WP_014731834.1

2. Raffinose transport via ABC system (import)
   ATP [cytosol] + H2O [cytosol] + Raffinose [extracellular space] -> ADP [cytosol] + H+ [cytosol] + Phosphate [cytosol] + Raffinose [cytosol]
   Genes: WP_014731092.1 and WP_014731093.1 and WP_014731094.1

3. L-threonine transport via ABC system
   ATP [cytosol] + H2O [cytosol] + L-Threonine [extracellular space] -> ADP [cytosol] + H+ [cytosol] + Phosphate [cytosol] + L-Threonine [cytosol]
   Genes: WP_006489483.1 and WP_006489485.1 and WP_006489487.1 and WP_014730638.1 and WP_014731879.1

Genes: WP_006492615.1, WP_014730689.1, WP_014731834.1, WP_014731092.1, WP_014731093.1, WP_014731094.1, WP_006489483.1, WP_006489485.1, WP_006489487.1, WP_014730638.1, WP_014731879.1